# Corynebacterium belfantii PC0635

Carbohydrate-active enzymes of this genome, by CAZy family (locus or protein name [GenBank protein]).
Taxonomy ID: 2014537
Lineage: cellular organisms; Bacteria; Bacillati; Actinomycetota; Actinomycetes; Mycobacteriales; Corynebacteriaceae; Corynebacterium
Glycoside Hydrolases (GH) in 19 proteins; GlycosylTransferases (GT) in 29 proteins; Carbohydrate Esterases (CE) in 6 proteins; Carbohydrate-Binding Modules (CBM) in 3 proteins

GH3
  ABMV15_12775 [XGP85708.1]
GH13
  ABMV15_08680 [XGP85004.1]
  ABMV15_11590 [XGP85518.1]
  ABMV15_13645 (fragment) [XGP87327.1]
GH18
  ABMV15_04990 [XGP86790.1]
GH25
  ABMV15_13620 [XGP85847.1]
GH32
  ABMV15_09100 [XGP85083.1]
GH33
  ABMV15_01645 [XGP86239.1]
  ABMV15_11535 [XGP85509.1]
GH76
  ABMV15_12130 [XGP87310.1]
GH77
  ABMV15_04785 (MalQ) [XGP86752.1]
GHnc
  ABMV15_10030 [XGP85252.1]
  ABMV15_12190 [XGP85611.1]
  ABMV15_09940 [XGP85235.1]
  ABMV15_09475 [XGP85153.1]
  ABMV15_09680 [XGP85188.1]
GT1
  ABMV15_07935 (fragment) [XGP84881.1]
GT2
  ABMV15_13065 [XGP85754.1]
  ABMV15_07545 [XGP84819.1]
  ABMV15_10805 [XGP87293.1]
  ABMV15_00770 [XGP86083.1]
GT4
  ABMV15_09090 (GlgA) [XGP85081.1]
  ABMV15_04405 (fragment) [XGP86692.1]
  ABMV15_12890 [XGP87318.1]
  ABMV15_04415 (fragment) [XGP86693.1]
  ABMV15_10285 [XGP85292.1]
  ABMV15_06620 [XGP87069.1]
  ABMV15_02050 [XGP86310.1]
  ABMV15_01855 (MshA) [XGP86274.1]
  ABMV15_05350 [XGP86848.1]
GT20
  ABMV15_03015 [XGP86466.1]
GT28
  ABMV15_05475 (MurG) [XGP86870.1]
GT35
  ABMV15_05700 [XGP86913.1]
GT39
  ABMV15_09710 [XGP85194.1]
GT51
  ABMV15_01445 [XGP86201.1]
  ABMV15_13565 [XGP85836.1]
GT53
  ABMV15_00725 [XGP86074.1]
GT81
  ABMV15_09120 [XGP85087.1]
GT85
  ABMV15_00730 [XGP86075.1]
GT87
  ABMV15_02495 [XGP87207.1]
  ABMV15_13380 [XGP87323.1]
  ABMV15_13040 [XGP85749.1]
GT89
  ABMV15_13050 [XGP85751.1]
GT119
  ABMV15_05470 (FtsW) [XGP86869.1]
  ABMV15_00270 [XGP85999.1]
CE1
  ABMV15_13045 [XGP85750.1]
  ABMV15_13035 [XGP85748.1]
CE4
  ABMV15_01115 [XGP86146.1]
CE9
  ABMV15_11645 [XGP85528.1]
CE14
  ABMV15_09420 (McA) [XGP85143.1]
  ABMV15_09210 (MshB) [XGP85103.1]
CBM48+GH13
  ABMV15_09545 (PulA) [XGP85164.1]
  ABMV15_05605 (GlgX) [XGP86895.1]
  ABMV15_08685 (GlgB) [XGP85005.1]